Pathway: Biotin metabolism - Phalaenopsis equestris
KEGG pathway peq00780
Organism: Phalaenopsis equestris (Eukaryotes > Plants > Monocots > Orchid family)
Genes are placed on KEGG's reference pathway by orthology. The organism may not use every step.
Class: Metabolism > Metabolism of cofactors and vitamins

[Biotin biosynthesis, pimeloyl-ACP/CoA => biotin (module M00123, complete in this genome)]
1. Pimeloyl-[acyl-carrier protein] => 8-Amino-7-oxononanoate. Pimeloyl-[acyl-carrier protein] + L-Alanine <=> 8-Amino-7-oxononanoate + Acyl-carrier protein + CO2 (R10124, EC 2.3.1.47). Catalysed by 8-amino-7-oxononanoate synthase: 110019826.
2. New starting compound: Pimeloyl-CoA => 8-Amino-7-oxononanoate. Pimeloyl-CoA + L-Alanine <=> 8-Amino-7-oxononanoate + CoA + CO2 (R03210, EC 2.3.1.47). Catalysed by 8-amino-7-oxononanoate synthase: 110019826.
3. 8-Amino-7-oxononanoate => 7,8-Diaminononanoate. S-Adenosyl-L-methionine + 8-Amino-7-oxononanoate <=> S-Adenosyl-4-methylthio-2-oxobutanoate + 7,8-Diaminononanoate (R03231, EC 2.6.1.62). Catalysed by bifunctional dethiobiotin synthetase / spermidine---8-amino-7-oxononanoate transaminase: 110033088.
4. 7,8-Diaminononanoate => Dethiobiotin. ATP + 7,8-Diaminononanoate + CO2 <=> ADP + Orthophosphate + Dethiobiotin (R03182, EC 6.3.3.3). Catalysed by bifunctional dethiobiotin synthetase / spermidine---8-amino-7-oxononanoate transaminase: 110033088.
5. Dethiobiotin => Biotin. Dethiobiotin + Sulfur donor + 2 S-Adenosyl-L-methionine + 2 e- + 2 H+ <=> Biotin + 2 L-Methionine + 2 5'-Deoxyadenosine (R01078, EC 2.8.1.6). Catalysed by biotin synthase: 110038651.

[Pimeloyl-ACP biosynthesis, BioC-BioH pathway, malonyl-ACP => pimeloyl-ACP (module M00572, partly present)]
1. Malonyl-[acyl-carrier protein] => Malonyl-[acp] methyl ester. Reaction R09543. No gene is listed for this step.
2. Malonyl-[acp] methyl ester => 3-Ketoglutaryl-[acp] methyl ester. Malonyl-[acp] methyl ester + Malonyl-[acyl-carrier protein] <=> 3-Ketoglutaryl-[acp] methyl ester + CO2 + Acyl-carrier protein (R10115, EC 2.3.1.179). Catalysed by 3-oxoacyl-[acyl-carrier-protein] synthase II: 110025757, 110027975, 110029425, 110033408, 110034845, 110038777, 110038819.
3. 3-Ketoglutaryl-[acp] methyl ester => 3-Hydroxyglutaryl-[acp] methyl ester. 3-Ketoglutaryl-[acp] methyl ester + NADPH + H+ <=> 3-Hydroxyglutaryl-[acp] methyl ester + NADP+ (R10116, EC 1.1.1.100). Catalysed by 3-oxoacyl-[acyl-carrier protein] reductase: 110018778, 110022631, 110025796, 110030513, 110030517.
4. 3-Hydroxyglutaryl-[acp] methyl ester => Enoylglutaryl-[acp] methyl ester. 3-Hydroxyglutaryl-[acp] methyl ester <=> Enoylglutaryl-[acp] methyl ester + H2O (R10117, EC 4.2.1.59). Catalysed by 3-hydroxyacyl-[acyl-carrier-protein] dehydratase: 110019980.
5. Enoylglutaryl-[acp] methyl ester => Glutaryl-[acp] methyl ester. Enoylglutaryl-[acp] methyl ester + NADPH + H+ <=> Glutaryl-[acp] methyl ester + NADP+ (R10118, EC 1.3.1.10). Catalysed by enoyl-[acyl-carrier protein] reductase I: 110023773.
6. Glutaryl-[acp] methyl ester => 3-Ketopimeloyl-[acp] methyl ester. Glutaryl-[acp] methyl ester + Malonyl-[acyl-carrier protein] <=> 3-Ketopimeloyl-[acp] methyl ester + CO2 + Acyl-carrier protein (R10119, EC 2.3.1.179). Catalysed by 3-oxoacyl-[acyl-carrier-protein] synthase II: 110025757, 110027975, 110029425, 110033408, 110034845, 110038777, 110038819.
7. 3-Ketopimeloyl-[acp] methyl ester => 3-Hydroxypimeloyl-[acp] methyl ester. 3-Ketopimeloyl-[acp] methyl ester + NADPH + H+ <=> 3-Hydroxypimeloyl-[acp] methyl ester + NADP+ (R10120, EC 1.1.1.100). Catalysed by 3-oxoacyl-[acyl-carrier protein] reductase: 110018778, 110022631, 110025796, 110030513, 110030517.
8. 3-Hydroxypimeloyl-[acp] methyl ester => Enoylpimeloyl-[acp] methyl ester. 3-Hydroxypimeloyl-[acp] methyl ester <=> Enoylpimeloyl-[acp] methyl ester + H2O (R10121, EC 4.2.1.59). Catalysed by 3-hydroxyacyl-[acyl-carrier-protein] dehydratase: 110019980.
9. Enoylpimeloyl-[acp] methyl ester => Pimeloyl-[acyl-carrier protein] methyl ester. Enoylpimeloyl-[acp] methyl ester + NADPH + H+ <=> Pimeloyl-[acyl-carrier protein] methyl ester + NADP+ (R10122, EC 1.3.1.10). Catalysed by enoyl-[acyl-carrier protein] reductase I: 110023773.
10. Pimeloyl-[acyl-carrier protein] methyl ester => Pimeloyl-[acyl-carrier protein]. Reaction R09725. No gene is listed for this step.

[Further reactions]
  8-Amino-7-(carboxyamino)nonanoate => Dethiobiotin. 8-Amino-7-(carboxyamino)nonanoate + ATP <=> Dethiobiotin + ADP + Orthophosphate (R12934, EC 6.3.3.3). Catalysed by bifunctional dethiobiotin synthetase / spermidine---8-amino-7-oxononanoate transaminase: 110033088.
  8-Amino-7-oxononanoate => 7,8-Diaminononanoate. Spermidine + 8-Amino-7-oxononanoate <=> N-(3-Aminopropyl)-4-aminobutanal + 7,8-Diaminononanoate (R13517, EC 2.6.1.127). Catalysed by bifunctional dethiobiotin synthetase / spermidine---8-amino-7-oxononanoate transaminase: 110033088.
  Biotin => Biotinyl-5'-AMP. ATP + Biotin <=> Diphosphate + Biotinyl-5'-AMP (R01074, EC 6.3.4.10, 6.3.4.11, 6.3.4.15, 6.3.4.9). Catalysed by biotin---protein ligase: 110038416.
  Biotinyl-5'-AMP => Holo-[carboxylase]. Biotinyl-5'-AMP + Apo-[carboxylase] <=> AMP + Holo-[carboxylase] (R05145, EC 6.3.4.10, 6.3.4.11, 6.3.4.15, 6.3.4.9). Catalysed by biotin---protein ligase: 110038416.

[Modules complete in this genome]
  Biotin biosynthesis, pimeloyl-ACP/CoA => biotin (M00123)
